Pentose phosphate pathway in Chryseobacterium panacisoli

Class: Carbohydrate degradation. Proteins placed by automatic annotation (unreviewed entries).

Sub-pathway: D-glyceraldehyde 3-phosphate and beta-D-fructose 6-phosphate from D-ribose 5-phosphate and D-xylulose 5-phosphate (non-oxidative stage)
Step 2 of 3: transaldolase (EC 2.2.1.2). Genes: fsa (FW781_02885, A0A5D8ZWD6)
  D-sedoheptulose 7-phosphate + D-glyceraldehyde 3-phosphate = D-erythrose 4-phosphate + beta-D-fructose 6-phosphate [RHEA:17053]

Sub-pathway: D-ribulose 5-phosphate from D-glucose 6-phosphate (oxidative stage)
Step 1 of 3: glucose-6-phosphate dehydrogenase (NADP(+)) (EC 1.1.1.49); glucose-6-phosphate dehydrogenase [NAD(P)(+)] (EC 1.1.1.363). Genes: zwf (FW781_03250, A0A5D8ZVH1)
  D-glucose 6-phosphate + NADP(+) = 6-phospho-D-glucono-1,5-lactone + NADPH + H(+) [RHEA:15841]
Step 2 of 3: 6-phosphogluconolactonase (EC 3.1.1.31). Genes: pgl (FW781_03245, A0A5D9A045)
  6-phospho-D-glucono-1,5-lactone + H2O = 6-phospho-D-gluconate + H(+) [RHEA:12556]
Step 3 of 3: phosphogluconate dehydrogenase (NADP(+)-dependent, decarboxylating) (EC 1.1.1.44). Genes: gndA (FW781_03255, A0A5D8ZX41)
  6-phospho-D-gluconate + NADP(+) = D-ribulose 5-phosphate + CO2 + NADPH [RHEA:10116]
